A KEGG organism pathway
Organism: Utexia brackfieldae (Prokaryotes > Bacteria > other Gammaproteobacteria > Utexia)
Projected from a reference pathway through KEGG orthologs, so not all of it need apply to this organism.
Only part of this genome's gene assignments is listed here.

Reactions:
  L-Tyrosine <=> 3-(4-Hydroxyphenyl)pyruvate. L-Tyrosine + 2-Oxoglutarate <=> 3-(4-Hydroxyphenyl)pyruvate + L-Glutamate (R00734, EC 2.6.1.9). Catalysed by histidinol-phosphate aminotransferase: hisC (RHO15_07725).
  3,4-Dihydroxyphenylethyleneglycol <=> 3,4-Dihydroxymandelaldehyde. 3,4-Dihydroxyphenylethyleneglycol + NAD+ <=> 3,4-Dihydroxymandelaldehyde + NADH + H+ (R04880, EC 1.1.1.1). Catalysed by acetaldehyde dehydrogenase / alcohol dehydrogenase: adhE (RHO15_02715).

This pathway is Tyrosine metabolism - Utexia brackfieldae.
KEGG pathway ubr00350
Class: Metabolism > Amino acid metabolism
